# mRNA surveillance pathway - Brettanomyces bruxellensis
KEGG pathway bbrx03015
Organism: Brettanomyces bruxellensis (Eukaryotes > Fungi > Ascomycetes > Pichiomycetes)
Projected from a reference pathway through KEGG orthologs, so not all of it need apply to this organism.
Class: Genetic Information Processing > Translation

## Interactions and regulation (reference wiring, genes placed by orthology)
  BRETT_004970 [NCBP1] binds BRETT_000348 [NCBP2] and BRETT_003574 [UPF1].
  BRETT_003659 [CLP1] binds BRETT_000306 [PCF11].
  The complex of BRETT_005010 [FIP1L1] + BRETT_004507 [CPSF3]/BRETT_004529 [CPSF3] + BRETT_003412 [CPSF2] + BRETT_000082 [CPSF1] + BRETT_005240 [CPSF4] binds the complex of BRETT_003717 [PFS2] + BRETT_003344 [WDR82] + BRETT_004444 [MPE1] + PPH3/BRETT_000347 [PPP1C]/BRETT_000703 [PPP1C] + BRETT_000391 [SSU72].
  BRETT_001141 [NXF] binds BRETT_004311 [MTR2].
  BRETT_000349 [SYMPK] binds the complex of BRETT_002649 [CSTF2]/BRETT_002650 [CSTF2] + BRETT_002296 [CSTF3].
  BRETT_000750 [MSI] binds BRETT_002080 [PABPC]/BRETT_002354 [PABPC].
  SUP45 binds the complex of BRETT_003574 [UPF1] + BRETT_002453 [UPF2] + BRETT_001193 [UPF3].
  The complex of BRETT_003574 [UPF1] + BRETT_002453 [UPF2] + BRETT_001193 [UPF3] binds SUP2.
  SUP2 binds BRETT_002080 [PABPC]/BRETT_002354 [PABPC].
  BRETT_002468 [HBS1] binds BRETT_003494 [PELO].

## Genes
  BRETT_004970: uncharacterized protein [K12882]
  BRETT_000348: uncharacterized protein [K12883]
  BRETT_001193: uncharacterized protein [K14328]
  FAL1 (BRETT_001070): RNA helicase [K13025; EC 5.6.2.7]
  BRETT_000130: uncharacterized protein [K12881]
  BRETT_001747: uncharacterized protein [K12881]
  DBP5 (BRETT_002907): RNA helicase required for poly(A+) mRNA export [K18655; EC 5.6.2.7]
  BRETT_004622: uncharacterized protein [K18723]
  BRETT_001141: uncharacterized protein [K14284]
  BRETT_004311: uncharacterized protein [K14543]
  SUB2 (BRETT_004513): Suppressor of the cold-sensitive snRNP biogenesis mutant brr1-1 [K12812; EC 5.6.2.7]
  BRETT_003723: uncharacterized protein [K00565; EC 2.1.1.56]
  BRETT_005226: uncharacterized protein [K14396]
  BRETT_002149: uncharacterized protein [K14396]
  BRETT_003083: uncharacterized protein [K14376; EC 2.7.7.19]
  BRETT_003659: uncharacterized protein [K14399; EC 2.7.1.78]
  BRETT_000306: uncharacterized protein [K14400]
  BRETT_000082: uncharacterized protein [K14401]
  BRETT_003412: uncharacterized protein [K14402]
  BRETT_004507: uncharacterized protein [K14403; EC 3.1.27.-]
  BRETT_004529: uncharacterized protein [K14403; EC 3.1.27.-]
  BRETT_005240: uncharacterized protein [K14404]
  BRETT_005010: uncharacterized protein [K14405]
  BRETT_004444: uncharacterized protein [K15541]
  BRETT_003717: uncharacterized protein [K15542]
  BRETT_003344: uncharacterized protein [K14962]
  BRETT_000347: uncharacterized protein [K06269; EC 3.1.3.16]
  BRETT_000703: uncharacterized protein [K06269; EC 3.1.3.16]
  PPH3 (BRETT_002500): phosphoprotein phosphatase PP4 catalytic subunit [K06269; EC 3.1.3.16]
  BRETT_000391: uncharacterized protein [K15544; EC 3.1.3.16]
  BRETT_002649: uncharacterized protein [K14407]
  BRETT_002650: uncharacterized protein [K14407]
  BRETT_002296: uncharacterized protein [K14408]
  BRETT_000349: uncharacterized protein [K06100]
  BRETT_000750: uncharacterized protein [K14411]
  BRETT_002080: uncharacterized protein [K13126]
  BRETT_002354: uncharacterized protein [K13126]
  SUP45 (BRETT_000715): Polypeptide release factor (eRF1) in translation termination [K03265]
  SUP2 (BRETT_003735): Eukaryotic peptide chain release factor GTP-binding subunit [K03267]
  BRETT_003574: uncharacterized protein [K14326; EC 5.6.2.5, 5.6.2.3]
  BRETT_002453: uncharacterized protein [K14327]
  PPH21 (BRETT_000901): protein phosphatase type 2A [K04382; EC 3.1.3.16]
  BRETT_000621: uncharacterized protein [K03456]
  BRETT_004192: uncharacterized protein [K04354]
  RTS1 (BRETT_000713): serine/threonine-protein phosphatase 2A 56 kDa regulatory subunit delta isoform [K11584]
  BRETT_002468: uncharacterized protein [K14416]
  BRETT_003494: uncharacterized protein [K06965]
